Organism: Romboutsia sp. CE17, genome GCF_012317385.1 (Clostridia); 1 of 1 orthologous groups of one pathway present.

- Eda, 2-keto-3-deoxy-6-phosphogluconate aldolase (COG0800; EC 4.1.2.14): HF520_RS02570 (WP_168572538.1, 202 aa)

Pathway or system: Entner-Doudoroff pathway.
